dopa responsive dystonia pathway
Chlorocebus sabaeus, Rat Genome Database Pathway Ontology annotations

A condition resulting from alterations in the metabolism of tetrahydrobiopterin (BH4), an essential cofactor for the activity of many enzymes. Diet and supplements, such as administration of L-Dopa, may diminish the outcomes of the condition.

Identifier: PW:0002105
Synonyms: dopa responsive dystonia disease pathway
Parent terms: is a dystonia pathway
Evidence codes: ISO sequence orthology

Genes annotated directly: ISO from SMPDB (8):
DHFR, GCH1, GCHFR, LOC103218526, LOC103226928, PTS, QDPR, SPR
